Protein processing in endoplasmic reticulum - Lentisphaerota bacterium zth2
KEGG pathway lbv04141
Organism: Lentisphaerota bacterium zth2 (Prokaryotes > Bacteria > Lentisphaerota > unclassified Lentisphaerota)
Projected from a reference pathway through KEGG orthologs, so not all of it need apply to this organism.
Only part of this genome's gene assignments is listed here.
Class: Genetic Information Processing > Folding, sorting and degradation

[Genes]
  htpG (JYG24_13345): molecular chaperone HtpG [K04079]
  JYG24_01310: Hsp20/alpha crystallin family protein [K13993]
